Fmo4
Organism: Rattus norvegicus (translated from human by orthology)
Identifier: Q8K4B7
Protein name: Flavin-containing monooxygenase 4

Regulation collected from pathway and interaction resources:
Fos (Protein c-Fos) induces transcription of Fmo4 [TRRUST, DoRothEA confidence D; PMID 20188076]